Organism: Ophiocordyceps camponoti-rufipedis. Proteins placed by automatic annotation (unreviewed entries).

Sub-pathway: myo-inositol from D-glucose 6-phosphate
Step 1 of 2: inositol-3-phosphate synthase (EC 5.5.1.4). Genes: CDD80_3721 (A0A2C5Z133)
  D-glucose 6-phosphate = 1D-myo-inositol 3-phosphate [RHEA:10716]

Pathway: myo-inositol biosynthesis (polyol metabolism) in Ophiocordyceps camponoti-rufipedis.
